# Pertussis - Massilia litorea
KEGG pathway mlir05133
Organism: Massilia litorea (Prokaryotes > Bacteria > Betaproteobacteria > Massilia)
Genes are placed on KEGG's reference pathway by orthology. The organism may not use every step.
Class: Human Diseases > Infectious disease: bacterial

Genes:
* LPB04_16410: HlyD family efflux transporter periplasmic adaptor subunit [K11003]
* LPB04_19475: HlyD family type I secretion periplasmic adaptor subunit [K11003]
* LPB04_16305: peptidase domain-containing ABC transporter [K11004]
* LPB04_19485: peptidase domain-containing ABC transporter [K11004]
* LPB04_07830: TolC family outer membrane protein [K12340]
